Organism: Trifolium pratense

Inferred computationally, by protein orthology, from the curated rice pathway; names of forms and residue numbers follow that pathway's proteins.

Steps in order:

1. aspartate kinase
Reaction: L-Asp + ATP => L-aspartyl-4-phosphate + ADP
Location: cytosol
Enzyme or catalyst: aspartate kinase, aspartate kinase activity (EC 2.7.2.4)
Where:
  L-Asp = L-aspartate(1-)
  L-aspartyl-4-phosphate = 4-phospho-L-aspartic acid
  aspartate kinase = any of Homologues of aspartokinase (LOC_OS03G63330.1), Homologues of bifunctional aspartokinase/homoserine dehydrogenase (LOC_OS08G25390.1)
  Homologues of aspartokinase (LOC_OS03G63330.1) = any of LOC123907371, Tp57577_TGAC_v2_gene17482
  Homologues of bifunctional aspartokinase/homoserine dehydrogenase (LOC_OS08G25390.1) = any of LOC123914225, LOC123905207
Next: step 2
Leads on, in another pathway, to: aspartate-semialdehyde dehydrogenase plastidic

2. aspartate-semialdehyde dehydrogenase
Reaction: L-aspartyl-4-phosphate + NADPH + H+ => L-aspartate-semialdehyde + NADP+ + Pi
Location: cytosol
Enzyme or catalyst: aspartate-semialdehyde dehydrogenase, aspartate-semialdehyde dehydrogenase (NADP+) activity (EC 1.2.1.11)
Where:
  L-aspartate-semialdehyde = L-aspartic 4-semialdehyde
  aspartate-semialdehyde dehydrogenase = any of Homologues of semialdehyde dehydrogenase (LOC_OS03G42110.1), Tp57577_TGAC_v2_gene19271
  Homologues of semialdehyde dehydrogenase (LOC_OS03G42110.1) = any of Tp57577_TGAC_v2_gene11154, Tp57577_TGAC_v2_gene14865
Next: step 3
Leads on, in another pathway, to: dihydrodipicolinate synthase

3. homoserine dehydrogenase
Reaction: L-aspartate-semialdehyde + H+ + NAD(P)H => homoserine + NAD(P)+
Location: cytosol
Enzyme or catalyst: homoserine dehydrogenase, homoserine dehydrogenase activity (EC 1.1.1.3)
Where:
  NAD(P)H = any of NADH, NADPH
  homoserine = L-homoserine
  NAD(P)+ = any of NAD+, NADP+
  homoserine dehydrogenase = any of Tp57577_TGAC_v2_gene19398, Homologues of bifunctional aspartokinase/homoserine dehydrogenase (LOC_OS08G25390.1)
Leads on, in another pathway, to: homoserine kinase

Genes (8): LOC123905207, LOC123907371, LOC123914225, Tp57577_TGAC_v2_gene11154, Tp57577_TGAC_v2_gene14865, Tp57577_TGAC_v2_gene17482, Tp57577_TGAC_v2_gene19271, Tp57577_TGAC_v2_gene19398

Pathway: Homoserine biosynthesis
Plant Reactome R-TPR-1119295; GO: L-homoserine biosynthetic process (GO:0009090)

Part of: Amino acid biosynthesis